Pathway: Phenylalanine metabolism - Herbaspirillum frisingense
KEGG pathway hfr00360
Organism: Herbaspirillum frisingense (Prokaryotes > Bacteria > Betaproteobacteria > Herbaspirillum)
Derived from the reference map by orthology, which does not show that the pathway is active here.
Class: Metabolism > Amino acid metabolism

Phenylacetate degradation, phenylaxetate => acetyl-CoA/succinyl-CoA (module M00878, partly present):
(1) Phenylacetic acid => Phenylacetyl-CoA. ATP + Phenylacetic acid + CoA <=> AMP + Diphosphate + Phenylacetyl-CoA (R02539, EC 6.2.1.30). Catalysed by phenylacetate-CoA ligase: paaF (G5S34_22170).
(2) Phenylacetyl-CoA => 2-(1,2-Epoxy-1,2-dihydrophenyl)acetyl-CoA. Phenylacetyl-CoA + Oxygen + NADPH + H+ <=> 2-(1,2-Epoxy-1,2-dihydrophenyl)acetyl-CoA + H2O + NADP+ (R09838, EC 1.14.13.149). Catalysed by ring-1,2-phenylacetyl-CoA epoxidase subunit PaaA: paaA (G5S34_22130); ring-1,2-phenylacetyl-CoA epoxidase subunit PaaB: paaB (G5S34_22135); ring-1,2-phenylacetyl-CoA epoxidase subunit PaaC: paaC (G5S34_22140); ring-1,2-phenylacetyl-CoA epoxidase subunit PaaD: paaJ (G5S34_22145); ring-1,2-phenylacetyl-CoA epoxidase subunit PaaE: paaK (G5S34_22150).
(3) 2-(1,2-Epoxy-1,2-dihydrophenyl)acetyl-CoA <=> 2-Oxepin-2(3H)-ylideneacetyl-CoA (R09837, EC 5.3.3.18). Catalysed by 2-(1,2-epoxy-1,2-dihydrophenyl)acetyl-CoA isomerase: G5S34_22155.
(4) 2-Oxepin-2(3H)-ylideneacetyl-CoA => 3-Oxo-5,6-dehydrosuberyl-CoA semialdehyde. 2-Oxepin-2(3H)-ylideneacetyl-CoA + H2O <=> 3-Oxo-5,6-dehydrosuberyl-CoA semialdehyde (R09836, EC 3.3.2.12). Catalysed by oxepin-CoA hydrolase / 3-oxo-5,6-dehydrosuberyl-CoA semialdehyde dehydrogenase: paaZ (G5S34_22110).
(5) 3-Oxo-5,6-dehydrosuberyl-CoA semialdehyde => 3-Oxo-5,6-dehydrosuberyl-CoA. 3-Oxo-5,6-dehydrosuberyl-CoA semialdehyde + NADP+ + H2O <=> 3-Oxo-5,6-dehydrosuberyl-CoA + NADPH + H+ (R09820, EC 1.2.1.91). Catalysed by oxepin-CoA hydrolase / 3-oxo-5,6-dehydrosuberyl-CoA semialdehyde dehydrogenase: paaZ.
(6) 3-Oxo-5,6-dehydrosuberyl-CoA => 5-Carboxy-2-pentenoyl-CoA. 3-Oxo-5,6-dehydrosuberyl-CoA + CoA <=> 5-Carboxy-2-pentenoyl-CoA + Acetyl-CoA (R09839, EC 2.3.1.223). Catalysed by 2-(1,2-epoxy-1,2-dihydrophenyl)acetyl-CoA isomerase: G5S34_22155.
(7) 5-Carboxy-2-pentenoyl-CoA => (3S)-3-Hydroxyadipyl-CoA. 5-Carboxy-2-pentenoyl-CoA + H2O <=> (3S)-3-Hydroxyadipyl-CoA (R06942, EC 4.2.1.17). Catalysed by enoyl-CoA hydratase: G5S34_22180, G5S34_21200, G5S34_04790.
(8) (3S)-3-Hydroxyadipyl-CoA => 3-Oxoadipyl-CoA. (3S)-3-Hydroxyadipyl-CoA + NAD+ <=> 3-Oxoadipyl-CoA + NADH + H+ (R06941, EC 1.1.1.157). Catalysed by 3-hydroxybutyryl-CoA dehydrogenase: G5S34_04795, G5S34_22160.
(9) 3-Oxoadipyl-CoA => Succinyl-CoA. Reaction R00829. No gene is listed for this step.

Further reactions:
trans-Cinnamate => cis-3-(3-Carboxyethenyl)-3,5-cyclohexadiene-1,2-diol. trans-Cinnamate + Oxygen + NADH + H+ <=> cis-3-(3-Carboxyethenyl)-3,5-cyclohexadiene-1,2-diol + NAD+ (R06783, EC 1.14.12.19). Catalysed by 3-phenylpropionate/trans-cinnamate dioxygenase ferredoxin reductase component: G5S34_02890.
trans-3-Hydroxycinnamate => trans-2,3-Dihydroxycinnamate. trans-3-Hydroxycinnamate + Oxygen + NADH + H+ <=> trans-2,3-Dihydroxycinnamate + H2O + NAD+ (R06787, EC 1.14.13.127). Catalysed by 3-(3-hydroxy-phenyl)propionate hydroxylase: G5S34_02780, G5S34_08730.
2-Hydroxy-2,4-pentadienoate => 4-Hydroxy-2-oxopentanoate. 2-Hydroxy-2,4-pentadienoate + H2O <=> 4-Hydroxy-2-oxopentanoate (R02601, EC 4.2.1.80). Catalysed by 2-keto-4-pentenoate hydratase: G5S34_14215, G5S34_18500.
3-(3-Hydroxyphenyl)propanoic acid => 3-(2,3-Dihydroxyphenyl)propanoate. 3-(3-Hydroxyphenyl)propanoic acid + Oxygen + NADH + H+ <=> 3-(2,3-Dihydroxyphenyl)propanoate + H2O + NAD+ (R06786, EC 1.14.13.127). Catalysed by 3-(3-hydroxy-phenyl)propionate hydroxylase: G5S34_02780, G5S34_08730.
Phenylpropanoate => cis-3-(Carboxy-ethyl)-3,5-cyclo-hexadiene-1,2-diol. Phenylpropanoate + Oxygen + NADH + H+ <=> cis-3-(Carboxy-ethyl)-3,5-cyclo-hexadiene-1,2-diol + NAD+ (R06782, EC 1.14.12.19). Catalysed by 3-phenylpropionate/trans-cinnamate dioxygenase ferredoxin reductase component: G5S34_02890.
Phenylacetyl-CoA => Phenylacetic acid. Phenylacetyl-CoA + H2O <=> Phenylacetic acid + CoA (R09840, EC 3.1.2.-). Catalysed by acyl-CoA thioesterase: paaI (G5S34_22165).
Phenylpyruvate <=> L-Phenylalanine. L-Phenylalanine + 2-Oxoglutarate <=> Phenylpyruvate + L-Glutamate (R00694, EC 2.6.1.1, 2.6.1.57, 2.6.1.9). Catalysed by aspartate aminotransferase: G5S34_09285; histidinol-phosphate aminotransferase: G5S34_22010, G5S34_24605; aromatic-amino-acid transaminase: G5S34_16895, G5S34_23405.
D-Phenylalanine => Phenylpyruvate. D-Phenylalanine + H2O + Quinone <=> Phenylpyruvate + Ammonia + Hydroquinone (R01374, EC 1.4.5.1). Catalysed by D-amino-acid dehydrogenase: G5S34_01325, G5S34_01480, G5S34_07635, G5S34_09360, G5S34_12210, G5S34_23995, G5S34_24900.
Phenylpyruvate => 2-Hydroxyphenylacetate. Phenylpyruvate + Oxygen <=> 2-Hydroxyphenylacetate + CO2 (R01372, EC 1.13.11.27). Catalysed by 4-hydroxyphenylpyruvate dioxygenase: hppD (G5S34_09310), G5S34_20500.
D-Phenylalanine <=> Phenylpyruvate. D-Phenylalanine + 2-Oxoglutarate <=> Phenylpyruvate + D-Glutamate (R01582, EC 2.6.1.21). Catalysed by D-alanine transaminase: G5S34_25055.
2-Phenylacetamide => Phenylacetic acid. 2-Phenylacetamide + H2O <=> Phenylacetic acid + Ammonia (R02540, EC 3.5.1.4). Catalysed by amidase: G5S34_00045, G5S34_06935, G5S34_07015, G5S34_14005, G5S34_20645, G5S34_24655.
L-Phenylalanine => 2-Phenylacetamide. L-Phenylalanine + Oxygen <=> 2-Phenylacetamide + CO2 (R00698, EC 1.11.1.21). Catalysed by catalase-peroxidase: katG (G5S34_06370).
L-Phenylalanine => L-Tyrosine. Tetrahydrobiopterin + L-Phenylalanine + Oxygen <=> Dihydrobiopterin + L-Tyrosine + H2O (R01795, EC 1.14.16.1). Catalysed by phenylalanine-4-hydroxylase: G5S34_22840.
